Citric Acid Cycle in Desulfonispora thiosulfatigenes DSM 11270
Subsystem of EMBL GEMs Desulfonispora thiosulfatigenes DSM 11270, a genome-scale metabolic model of Desulfonispora thiosulfatigenes DSM 11270. It holds 9 reactions and 12 genes.
The model file names no subsystems; reactions are grouped by the subsystem or pathway that their identifiers have in BiGG, VMH, KEGG or MetaCyc, so a group may be only a fragment of its pathway.

reaction | equation | compartment | EC | gene rule | PMID
Fumarase | Fumarate + H2O <=> L-Malate | cytosol | 4.2.1.2 | WP_084052709.1 and WP_084052710.1 | -
Malate dehydrogenase | L-Malate + Nicotinamide adenine dinucleotide <=> H+ + Nicotinamide adenine dinucleotide - reduced + Oxaloacetate | cytosol | 1.1.1.37 | WP_084052078.1 or WP_084053848.1 | -
Citrate synthase | Acetyl-CoA + H2O + Oxaloacetate => Citrate + Coenzyme A + H+ | cytosol | 2.3.3.3 | WP_084052150.1 | -
Aconitase | Citrate <=> Isocitrate | cytosol | 4.2.1.3 | WP_084052125.1 | -
Aconitase (half-reaction B, Isocitrate hydro-lyase) | Cis-Aconitate + H2O <=> Isocitrate | cytosol | 4.2.1.3 | WP_084052125.1 | -
Isocitrate dehydrogenase (NADP) | Isocitrate + Nicotinamide adenine dinucleotide phosphate <=> 2-Oxoglutarate + CO2 + Nicotinamide adenine dinucleotide phosphate - reduced | cytosol | 1.1.1.42 | WP_084051848.1 | -
2 oxoglutarate decarboxylase | 2-Oxoglutarate + H+ => CO2 + Succinic semialdehyde | cytosol | 4.1.1.71 | WP_084052406.1 | -
Aconitase (half-reaction A, Citrate hydro-lyase) | Citrate <=> Cis-Aconitate + H2O | cytosol | 4.2.1.3 | WP_084052125.1 | -
Succinate dehydrogenase | Flavin adenine dinucleotide reduced + Fumarate => Flavin adenine dinucleotide oxidized + Succinate | cytosol | 1.3.5.1 | WP_084053063.1 or (WP_084052961.1 and WP_084052962.1 and WP_084052963.1) | -

Genes: WP_084052125.1, WP_084052150.1, WP_084052709.1, WP_084052710.1, WP_084051848.1, WP_084052078.1, WP_084053848.1, WP_084052406.1, WP_084053063.1, WP_084052961.1, WP_084052962.1, WP_084052963.1